Organism: Nonomuraea phyllanthi. Proteins placed by automatic annotation (unreviewed entries).

Sub-pathway: dUMP from dCTP
Step 1 of 1: dCTP deaminase (dUMP-forming) (EC 3.5.4.30). Genes: dcd (FH608_042265, A0A5C4VIF3)
  dCTP + 2 H2O = dUMP + NH4(+) + diphosphate [RHEA:19205]

Sub-pathway: dUMP from dCTP (dUTP route)
Step 2 of 2: dUTP diphosphatase (EC 3.6.1.23). Genes: dut (FH608_026040, A0A5C4W6B1)
  dUTP + H2O = dUMP + diphosphate + H(+) [RHEA:10248]

Pathway: dUMP biosynthesis (pyrimidine metabolism) in Nonomuraea phyllanthi.
